Pathway: Folate biosynthesis - Acetilactobacillus jinshanensis
KEGG pathway lji00790
Organism: Acetilactobacillus jinshanensis (Prokaryotes > Bacteria > Bacilli > Acetilactobacillus)
The steps and any description are KEGG's general ones. This genome's genes are matched to them by orthology.
Class: Metabolism > Metabolism of cofactors and vitamins

Reactions:
  Dihydropteroate => Dihydrofolate. ATP + Dihydropteroate + L-Glutamate <=> ADP + Orthophosphate + Dihydrofolate (R02237, EC 6.3.2.12, 6.3.2.17). Catalysed by dihydrofolate synthase / folylpolyglutamate synthase: ELX58_06490.
  Dihydrofolate <=> Tetrahydrofolate. Tetrahydrofolate + NAD+ <=> Dihydrofolate + NADH + H+ (R00936, EC 1.5.1.3). Catalysed by dihydrofolate reductase: ELX58_02375.
  Dihydrofolate <=> Tetrahydrofolate. Tetrahydrofolate + NADP+ <=> Dihydrofolate + NADPH + H+ (R00939, EC 1.5.1.3). Catalysed by dihydrofolate reductase: ELX58_02375.
  Dihydrofolate <=> Folate. Dihydrofolate + NAD+ <=> Folate + NADH + H+ (R02235, EC 1.5.1.3). Catalysed by dihydrofolate reductase: ELX58_02375.
  Folate => Tetrahydrofolate. Tetrahydrofolate + 2 NAD+ <=> Folate + 2 NADH + 2 H+ (R00937, EC 1.5.1.3). Catalysed by dihydrofolate reductase: ELX58_02375.
  Tetrahydrofolate <=> THF-L-glutamate. ATP + Tetrahydrofolate + L-Glutamate <=> ADP + Orthophosphate + THF-L-glutamate (R00942, EC 6.3.2.17). Catalysed by dihydrofolate synthase / folylpolyglutamate synthase: ELX58_06490.
  Folate => Tetrahydrofolate. Tetrahydrofolate + 2 NADP+ <=> Folate + 2 NADPH + 2 H+ (R00940, EC 1.5.1.3). Catalysed by dihydrofolate reductase: ELX58_02375.
  Dihydrofolate <=> Folate. Dihydrofolate + NADP+ <=> Folate + NADPH + H+ (R02236, EC 1.5.1.3). Catalysed by dihydrofolate reductase: ELX58_02375.
  7,8-Dihydrobiopterin => Tetrahydrobiopterin. Tetrahydrobiopterin + NADP+ <=> 7,8-Dihydrobiopterin + NADPH + H+ (R11765, EC 1.5.1.3). Catalysed by dihydrofolate reductase: ELX58_02375.
  THF-polyglutamate <=> THF-polyglutamate. ATP + THF-polyglutamate(n) + L-Glutamate <=> ADP + Orthophosphate + THF-polyglutamate(n+1) (R04241, EC 6.3.2.17). Catalysed by dihydrofolate synthase / folylpolyglutamate synthase: ELX58_06490.
